Organism: Alteromonas pelagimontana. Proteins placed by automatic annotation (unreviewed entries).

Member: chorismate lyase (EC 4.1.3.40). Genes: ubiC (CA267_009755, A0A6M4MCY3)
  chorismate = 4-hydroxybenzoate + pyruvate [RHEA:16505]
Member: 4-hydroxybenzoate polyprenyltransferase (EC 2.5.1.39). Genes: ubiA (CA267_009760, A0A6M4MD46)
  all-trans-octaprenyl diphosphate + 4-hydroxybenzoate = 4-hydroxy-3-(all-trans-octaprenyl)benzoate + diphosphate [RHEA:27782]
Member: 2-methoxy-6-polyprenyl-1,4-benzoquinol methylase (EC 2.1.1.201); demethylmenaquinone methyltransferase (EC 2.1.1.163). Genes: ubiE (CA267_012215, A0A6M4MI27)
  a 2-methoxy-6-(all-trans-polyprenyl)benzene-1,4-diol + S-adenosyl-L-methionine = a 5-methoxy-2-methyl-3-(all-trans-polyprenyl)benzene-1,4-diol + S-adenosyl-L-homocysteine + H(+) [RHEA:28286]
  a 2-demethylmenaquinol + S-adenosyl-L-methionine = a menaquinol + S-adenosyl-L-homocysteine + H(+) [RHEA:42640]
Member: 4-hydroxy-3-polyprenylbenzoate decarboxylase (EC 4.1.1.98). Genes: ubiD (CA267_012285, A0A6M4MEK0)
  a 4-hydroxy-3-(all-trans-polyprenyl)benzoate + H(+) = a 2-(all-trans-polyprenyl)phenol + CO2 [RHEA:41680]
Member: 3-demethylubiquinol 3-O-methyltransferase (EC 2.1.1.64); 2-polyprenyl-6-hydroxyphenol methylase (EC 2.1.1.222). Genes: ubiG (CA267_000355, A0A6M4MHL2)
  a 3-demethylubiquinol + S-adenosyl-L-methionine = a ubiquinol + S-adenosyl-L-homocysteine + H(+) [RHEA:44380]
  a 3-(all-trans-polyprenyl)benzene-1,2-diol + S-adenosyl-L-methionine = a 2-methoxy-6-(all-trans-polyprenyl)phenol + S-adenosyl-L-homocysteine + H(+) [RHEA:31411]
Other members. Genes: CA267_003905 (A0A6M4M9Z1), ubiH (CA267_003910, A0A6M4MBS5), ubiK (CA267_009765, A0A6M4MD42), ubiJ (CA267_012220, A0A6M4MEG3), ubiB (CA267_012225, A0A6M4MEI9), ubiF (CA267_002315, A0A6M4MHN4)

Pathway: ubiquinone biosynthesis (cofactor biosynthesis) in Alteromonas pelagimontana.
